Nutrient uptake > metal homeostasis > iron > chelation-based strategy uptake
Hordeum vulgare, MapMan bin assignment (PLAZA 5.0)

Identifier: 25.4.2.2
Parent bin: Nutrient uptake > metal homeostasis > iron
Child terms with annotated genes: Nutrient uptake > metal homeostasis > iron > chelation-based strategy uptake > phytosiderophore biosynthesis (26); Nutrient uptake > metal homeostasis > iron > chelation-based strategy uptake > ferric cation-chelator transporter (YSL) (24)

Nutrient uptake > metal homeostasis > iron > chelation-based strategy uptake > phytosiderophore biosynthesis (26):
Horvu_MOREX_4H01G291400, Horvu_MOREX_4H01G291200, Horvu_MOREX_4H01G363900, Horvu_MOREX_6H01G584100, Horvu_MOREX_4H01G481300, Horvu_MOREX_7H01G743700, Horvu_MOREX_1H01G459700, Horvu_MOREX_4H01G292200, Horvu_MOREX_1H01G456300, Horvu_MOREX_2H01G101600, Horvu_MOREX_6H01G213600, Horvu_MOREX_7H01G743500, Horvu_MOREX_7H01G180900, Horvu_MOREX_4H01G292000, Horvu_MOREX_4H01G481100, Horvu_MOREX_6H01G572400, Horvu_MOREX_4H01G523700, Horvu_MOREX_4H01G544200, Horvu_MOREX_4H01G481200, Horvu_MOREX_1H01G456400, Horvu_MOREX_7H01G743600, Horvu_MOREX_4H01G291800, Horvu_MOREX_6H01G572300, Horvu_MOREX_4H01G291300, Horvu_MOREX_2H01G031900,
Horvu_MOREX_4H01G481000

Nutrient uptake > metal homeostasis > iron > chelation-based strategy uptake > ferric cation-chelator transporter (YSL) (24):
- Horvu_MOREX_6H01G284900
- Horvu_MOREX_6H01G051300
- Horvu_MOREX_6H01G350800
- Horvu_MOREX_6H01G051000
- Horvu_MOREX_2H01G566200
- Horvu_MOREX_2H01G086300
- Horvu_MOREX_2H01G566300
- Horvu_MOREX_2H01G566100
- Horvu_MOREX_5H01G635400
- Horvu_MOREX_3H01G542500
- Horvu_MOREX_2H01G612500
- Horvu_MOREX_2H01G419100
- Horvu_MOREX_6H01G284800
- Horvu_MOREX_2H01G548100
- Horvu_MOREX_2H01G670400
- Horvu_MOREX_6H01G364400
- Horvu_MOREX_3H01G209800
- Horvu_MOREX_2H01G419300
- Horvu_MOREX_7H01G582100
- Horvu_MOREX_2H01G548300
- Horvu_MOREX_2H01G547600
- Horvu_MOREX_7H01G481100
- Horvu_MOREX_2H01G548700
- Horvu_MOREX_2H01G749900
